Cell wall organisation > cutin and suberin > cuticular lipid formation > alkane-forming pathway > CER1-CER3 alkane-forming complex > electron supply module > NADH:cytochrome-b5 reductase (CBR)
Hordeum vulgare, MapMan bin assignment (PLAZA 5.0)

Identifier: 21.9.1.7.1.3.1
Parent bin: Cell wall organisation > cutin and suberin > cuticular lipid formation > alkane-forming pathway > CER1-CER3 alkane-forming complex > electron supply module

Genes assigned to this bin (2):
- Horvu_MOREX_1H01G439700
- Horvu_MOREX_3H01G487300
